L-homocysteine biosynthesis in Roseovarius aestuarii

Class: Amino-acid biosynthesis. Proteins placed by automatic annotation (unreviewed entries).

Sub-pathway: L-homocysteine from S-adenosyl-L-homocysteine
Step 1 of 1: adenosylhomocysteinase (EC 3.13.2.1). Genes: ahcY (ROA7745_01893, A0A1X7BR62)
  S-adenosyl-L-homocysteine + H2O = L-homocysteine + adenosine [RHEA:21708]
